Pathway: Fructose and mannose metabolism - Macrococcus epidermidis
KEGG pathway mepi00051
Organism: Macrococcus epidermidis (Prokaryotes > Bacteria > Bacilli > Macrococcus)
Projected from a reference pathway through KEGG orthologs, so not all of it need apply to this organism.
Only part of this genome's gene assignments is listed here.
Class: Metabolism > Carbohydrate metabolism

## Reactions
  D-Fructose => D-Fructose 6-phosphate. ATP + D-Fructose <=> ADP + D-Fructose 6-phosphate (R00760, EC 2.7.1.4). Catalysed by fructokinase: KFV12_11445.
  D-Fructose 6-phosphate => D-Fructose 1,6-bisphosphate. ATP + D-Fructose 6-phosphate <=> ADP + D-Fructose 1,6-bisphosphate (R00756, EC 2.7.1.11). Catalysed by 6-phosphofructokinase 1: pfkA (KFV12_09270).
  D-Fructose 1,6-bisphosphate => D-Fructose 6-phosphate. D-Fructose 1,6-bisphosphate + H2O <=> D-Fructose 6-phosphate + Orthophosphate (R00762, EC 3.1.3.11). Catalysed by fructose-1,6-bisphosphatase II: glpX (KFV12_11800).
  D-Fructose 1,6-bisphosphate <=> D-Glyceraldehyde 3-phosphate. D-Fructose 1,6-bisphosphate <=> Glycerone phosphate + D-Glyceraldehyde 3-phosphate (R01068, EC 4.1.2.13). Catalysed by fructose-bisphosphate aldolase, class II: KFV12_11815.
  D-Glyceraldehyde 3-phosphate <=> Glycerone phosphate (R01015, EC 5.3.1.1). Catalysed by triosephosphate isomerase (TIM): tpiA (KFV12_04025).
  D-Fructose 1-phosphate <=> Glycerone phosphate + D-Glyceraldehyde (R02568, EC 4.1.2.13). Catalysed by fructose-bisphosphate aldolase, class II: KFV12_11815.
  D-Fructose 1-phosphate => D-Fructose 1,6-bisphosphate. ATP + D-Fructose 1-phosphate <=> ADP + D-Fructose 1,6-bisphosphate (R13203, EC 2.7.1.56). Catalysed by 1-phosphofructokinase: pfkB (KFV12_03620).
  D-Fructose => D-Fructose 1-phosphate. Protein N(pi)-phospho-L-histidine + D-Fructose <=> Protein histidine + D-Fructose 1-phosphate (R03232, EC 2.7.1.202). Catalysed by fructose PTS system EIIBC or EIIC component: KFV12_03625.
  D-Allose 6-phosphate <=> D-Allulose 6-phosphate (R09030, EC 5.3.1.6). Catalysed by ribose 5-phosphate isomerase B: rpiB (KFV12_11760).
